Dopamine biosynthesis in Anopheles sinensis

Class: Catecholamine biosynthesis. Proteins placed by automatic annotation (unreviewed entries).

Other members. Genes: ASIC011636 (A0A084W0Q1)
